Beta-alanine metabolism in Nocardioides massiliensis GD13
Subsystem of AGORA2 Nocardioides massiliensis GD13, a genome-scale metabolic model of Nocardioides massiliensis GD13, version 2.01. It holds 4 reactions and 11 genes.
Reactions are grouped by the subsystem they have in other AGORA2 strains.

1. Aminobutyraldehyde Dehydrogenase, EC 1.2.1.-, 1.2.1.19, 1.2.1.3
   4-Aminobutanal + Water + Nicotinamide adenine dinucleotide → 4-Aminobutanoate + 2 proton + Nicotinamide adenine dinucleotide - reduced  (cytoplasm)
   Genes: Nocardioides_massiliensis_GD13.RAST.CDS.3638 or Nocardioides_massiliensis_GD13.RAST.CDS.354 or Nocardioides_massiliensis_GD13.RAST.CDS.1757 or Nocardioides_massiliensis_GD13.RAST.CDS.791 or Nocardioides_massiliensis_GD13.RAST.CDS.2901 or Nocardioides_massiliensis_GD13.RAST.CDS.355 or Nocardioides_massiliensis_GD13.RAST.CDS.712 or Nocardioides_massiliensis_GD13.RAST.CDS.2789 or Nocardioides_massiliensis_GD13.RAST.CDS.3758 or Nocardioides_massiliensis_GD13.RAST.CDS.3276

2. 4-Aminobutyraldehyde:nad[c]+ oxidoreductase, EC 1.2.1.3
   4-Aminobutanal + Water + Nicotinamide adenine dinucleotide phosphate ⇌ 4-Aminobutanoate + 2 proton + Nicotinamide adenine dinucleotide phosphate - reduced  (cytoplasm)
   Genes: Nocardioides_massiliensis_GD13.RAST.CDS.3638 or Nocardioides_massiliensis_GD13.RAST.CDS.354 or Nocardioides_massiliensis_GD13.RAST.CDS.791 or Nocardioides_massiliensis_GD13.RAST.CDS.1757 or Nocardioides_massiliensis_GD13.RAST.CDS.712 or Nocardioides_massiliensis_GD13.RAST.CDS.355 or Nocardioides_massiliensis_GD13.RAST.CDS.2901 or Nocardioides_massiliensis_GD13.RAST.CDS.3758 or Nocardioides_massiliensis_GD13.RAST.CDS.2789 or Nocardioides_massiliensis_GD13.RAST.CDS.3276

3. Aspartate 1-Decarboxylase, EC 4.1.1.11, 4.1.1.15
   L-aspartate + proton → beta-alanine + Carbon dioxide  (cytoplasm)
   Genes: Nocardioides_massiliensis_GD13.RAST.CDS.2212

4. Beta-Aminopropion Aldehyde:NAD+ Oxidoreductase
   beta-Aminopropion aldehyde + Water + Nicotinamide adenine dinucleotide → beta-alanine + 2 proton + Nicotinamide adenine dinucleotide - reduced  (cytoplasm)
   Genes: Nocardioides_massiliensis_GD13.RAST.CDS.2789 or Nocardioides_massiliensis_GD13.RAST.CDS.3758 or Nocardioides_massiliensis_GD13.RAST.CDS.3276 or Nocardioides_massiliensis_GD13.RAST.CDS.1757 or Nocardioides_massiliensis_GD13.RAST.CDS.791 or Nocardioides_massiliensis_GD13.RAST.CDS.355 or Nocardioides_massiliensis_GD13.RAST.CDS.2901 or Nocardioides_massiliensis_GD13.RAST.CDS.712 or Nocardioides_massiliensis_GD13.RAST.CDS.3638 or Nocardioides_massiliensis_GD13.RAST.CDS.354

Genes: Nocardioides_massiliensis_GD13.RAST.CDS.3638, Nocardioides_massiliensis_GD13.RAST.CDS.354, Nocardioides_massiliensis_GD13.RAST.CDS.1757, Nocardioides_massiliensis_GD13.RAST.CDS.791, Nocardioides_massiliensis_GD13.RAST.CDS.2901, Nocardioides_massiliensis_GD13.RAST.CDS.355, Nocardioides_massiliensis_GD13.RAST.CDS.712, Nocardioides_massiliensis_GD13.RAST.CDS.2789, Nocardioides_massiliensis_GD13.RAST.CDS.3758, Nocardioides_massiliensis_GD13.RAST.CDS.3276, Nocardioides_massiliensis_GD13.RAST.CDS.2212